# DNA replication - Roseiflexus sp. RS-1
KEGG pathway rrs03030
Organism: Roseiflexus sp. RS-1 (Prokaryotes > Bacteria > Chloroflexota > Roseiflexus)
The steps and any description are KEGG's general ones. This genome's genes are matched to them by orthology.
Class: Genetic Information Processing > Replication and repair

## Genes
- RoseRS_1899: DNA polymerase III, epsilon subunit [K02342; EC 2.7.7.7]
- RoseRS_2006: DNA polymerase III, epsilon subunit [K02342; EC 2.7.7.7]
- RoseRS_0091: DNA polymerase III, alpha subunit [K02337; EC 2.7.7.7]
- RoseRS_1535: DNA polymerase III, subunits gamma and tau [K02343; EC 2.7.7.7]
- RoseRS_3588: DNA polymerase III, delta prime subunit [K02341; EC 2.7.7.7]
- RoseRS_3075: DNA polymerase III, delta subunit [K02340; EC 2.7.7.7]
- RoseRS_4406: DNA polymerase III, beta subunit [K02338; EC 2.7.7.7]
- RoseRS_1149: primary replicative DNA helicase [K02314; EC 5.6.2.3]
- RoseRS_0288: DNA primase [K02316; EC 2.7.7.101]
- RoseRS_3401: single-strand binding protein [K03111]
- RoseRS_0828: single-strand binding protein [K03111]
- RoseRS_1771: single-strand binding protein [K03111]
- RoseRS_1014: Ribonuclease H [K03469; EC 3.1.26.4]
- RoseRS_3014: hypothetical protein [K03469; EC 3.1.26.4]
- RoseRS_2783: Ribonuclease H [K03470; EC 3.1.26.4]
- RoseRS_3415: DNA polymerase I [K02335; EC 2.7.7.7]
- RoseRS_4515: DNA ligase, NAD-dependent [K01972; EC 6.5.1.2]
- RoseRS_0056: AAA ATPase [K10742; EC 5.6.2.3, 3.1.-.-]
